MapMan bin: Cell wall organisation > pectin > homogalacturonan > biosynthesis
Species: Eucalyptus grandis
Database: MapMan bin assignment (PLAZA 5.0)
Identifier: 21.3.1.1
Parent bin: Cell wall organisation > pectin > homogalacturonan
Child terms with annotated genes: Cell wall organisation > pectin > homogalacturonan > biosynthesis > GAUT1:GAUT7 galacturonosyltransferase heterodimer (2); Cell wall organisation > pectin > homogalacturonan > biosynthesis > methyltransferase (QUA) (2); Cell wall organisation > pectin > homogalacturonan > biosynthesis > methyltransferase (CGR) (2)

Cell wall organisation > pectin > homogalacturonan > biosynthesis > GAUT1:GAUT7 galacturonosyltransferase heterodimer (2):
LOC104433438, LOC104444298

Cell wall organisation > pectin > homogalacturonan > biosynthesis > methyltransferase (QUA) (2):
LOC104442066, LOC104443487

Cell wall organisation > pectin > homogalacturonan > biosynthesis > methyltransferase (CGR) (2):
- LOC104453024 (probable pectin methylesterase CGR3)
- LOC104414043 (probable pectin methylesterase CGR2)
